Organism: Homo sapiens
Evidence: text mining, prediction, high-throughput screens or automatic expansion of pathway diagrams; not curated as such by hand

Text-mined or predicted regulation:
1. Transcription factors without a cited paper, each regulates transcription of [this gene product]: CTCF, E2F1, EGR1, GATA2, HNF4A, STAT1, TFAP2C [PAZAR, DoRothEA confidence D]; HSF1, NR2F1 [ReMap, DoRothEA confidence D]

Intercellular roles and location: adhesion, cell surface, extracellular, matrix adhesion, plasma membrane transmembrane, receptor, transmembrane

Target: ADGRA1
Identifier: Q86SQ6
Protein name: Adhesion G protein-coupled receptor A1